Protein homeostasis > ubiquitin-proteasome system > ubiquitin-fold protein conjugation > ubiquitin conjugation (ubiquitylation) > ubiquitin-ligase E3 activities > RBR-type E3 ligase activities
Aegilops tauschii, MapMan bin assignment (PLAZA 5.0)

Identifier: 19.2.2.1.4.4
Parent bin: Protein homeostasis > ubiquitin-proteasome system > ubiquitin-fold protein conjugation > ubiquitin conjugation (ubiquitylation) > ubiquitin-ligase E3 activities
Child terms with annotated genes: Protein homeostasis > ubiquitin-proteasome system > ubiquitin-fold protein conjugation > ubiquitin conjugation (ubiquitylation) > ubiquitin-ligase E3 activities > RBR-type E3 ligase activities > E3 ubiquitin ligase (RBR-Ariadne) (11); Protein homeostasis > ubiquitin-proteasome system > ubiquitin-fold protein conjugation > ubiquitin conjugation (ubiquitylation) > ubiquitin-ligase E3 activities > RBR-type E3 ligase activities > E3 ubiquitin ligase (ARA54) (9); Protein homeostasis > ubiquitin-proteasome system > ubiquitin-fold protein conjugation > ubiquitin conjugation (ubiquitylation) > ubiquitin-ligase E3 activities > RBR-type E3 ligase activities > E3 ubiquitin ligase (RBR-Helicase) (3); Protein homeostasis > ubiquitin-proteasome system > ubiquitin-fold protein conjugation > ubiquitin conjugation (ubiquitylation) > ubiquitin-ligase E3 activities > RBR-type E3 ligase activities > plant-specific E3 ubiquitin ligase (RSL/RFA) (17)

Protein homeostasis > ubiquitin-proteasome system > ubiquitin-fold protein conjugation > ubiquitin conjugation (ubiquitylation) > ubiquitin-ligase E3 activities > RBR-type E3 ligase activities > E3 ubiquitin ligase (RBR-Ariadne) (11):
AET7Gv20653700, AET4Gv20147700, AET4Gv20595900, AET6Gv21008300, AET5Gv20839600, AET5Gv20691600, AET7Gv20210600, AET4Gv20145100, AET2Gv20786400, AET6Gv20570500, AET4Gv20147500

Protein homeostasis > ubiquitin-proteasome system > ubiquitin-fold protein conjugation > ubiquitin conjugation (ubiquitylation) > ubiquitin-ligase E3 activities > RBR-type E3 ligase activities > E3 ubiquitin ligase (ARA54) (9):
AET1Gv20125200, AET1Gv21044100, AET2Gv20983900, AET2Gv20984000, AET2Gv20984200, AET2Gv20984400, AET2Gv20984700, AET2Gv20984900, AET2Gv20985300

Protein homeostasis > ubiquitin-proteasome system > ubiquitin-fold protein conjugation > ubiquitin conjugation (ubiquitylation) > ubiquitin-ligase E3 activities > RBR-type E3 ligase activities > E3 ubiquitin ligase (RBR-Helicase) (3):
AET2Gv20341000 AET3Gv20243700 AET5Gv20212800

Protein homeostasis > ubiquitin-proteasome system > ubiquitin-fold protein conjugation > ubiquitin conjugation (ubiquitylation) > ubiquitin-ligase E3 activities > RBR-type E3 ligase activities > plant-specific E3 ubiquitin ligase (RSL/RFA) (17):
AET2Gv20247600 AET2Gv20368500 AET2Gv21164000 AET2Gv21164300 AET2Gv21194300 AET2Gv21195100 AET5Gv20044900 AET5Gv20395400 AET5Gv20395800 AET5Gv20524000 AET5Gv20542200 AET5Gv20542500 AET5Gv20957900 AET6Gv20285200 AET6Gv20644700 AET7Gv20449700 AET7Gv21024800
